Glycerophospholipid metabolism in Cupriavidus necator N 1 (part 2 of 2)
Subsystem of EMBL GEMs Cupriavidus necator N 1, a genome-scale metabolic model of Cupriavidus necator N 1. It holds 198 reactions and 29 genes.
The model file names no subsystems; reactions are grouped by the subsystem or pathway that their identifiers have in BiGG, VMH, KEGG or MetaCyc, so a group may be only a fragment of its pathway.

104. Glycerophosphodiester phosphodiesterase (Glycerophosphoglycerol) (GPDDA4), EC 3.1.4.46
   Glycerophosphoglycerol + H2O => Glycerol + Glycerol 3-phosphate + H+  (cytosol)
   Genes: WP_013957188.1

105. Glycerophosphodiester phosphodiesterase (Glycerophosphoinositol) (GPDDA5), EC 3.1.4.44
   Sn-Glycero-3-phospho-1-inositol + H2O => Glycerol 3-phosphate + H+ + Myo-Inositol  (cytosol)
   Genes: WP_013957188.1

106. Glycerophosphodiester phosphodiesterase (Glycerophosphoinositol) (GPDDA5pp), EC 3.1.4.44
   Sn-Glycero-3-phospho-1-inositol + H2O => Glycerol 3-phosphate + H+ + Myo-Inositol  (periplasm)
   Genes: WP_013955581.1

107. Lysophospholipase L2 (2-acylglycerophosphotidate, n-C12:0) (LPLIPAL2A120), EC 3.1.1.5
   2-dodecanoyl-sn-glycerol 3-phosphate + H2O => Dodecanoate (n-C12:0) + Glycerol 3-phosphate + 2 H+  (cytosol)

108. Lysophospholipase L2 (2-acylglycerophosphotidate, n-C14:0) (LPLIPAL2A140), EC 3.1.1.5
   2-tetradecanoyl-sn-glycerol 3-phosphate + H2O => Glycerol 3-phosphate + 2 H+ + Tetradecanoate (n-C14:0)  (cytosol)

109. Lysophospholipase L2 (2-acylglycerophosphotidate, n-C14:1) (LPLIPAL2A141), EC 3.1.1.5
   2-tetradec-7-enoyl-sn-glycerol 3-phosphate + H2O => Glycerol 3-phosphate + 2 H+ + Tetradecenoate (n-C14:1)  (cytosol)

110. Lysophospholipase L2 (2-acylglycerophosphotidate, n-C16:0) (LPLIPAL2A160), EC 3.1.1.5
   2-hexadecanoyl-sn-glycerol 3-phosphate + H2O => Glycerol 3-phosphate + 2 H+ + Hexadecanoate (n-C16:0)  (cytosol)

111. Lysophospholipase L2 (2-acylglycerophosphotidate, n-C16:1) (LPLIPAL2A161)
   2-hexadec-9-enoyl-sn-glycerol 3-phosphate + H2O => Glycerol 3-phosphate + 2 H+ + Hexadecenoate (n-C16:1)  (cytosol)

112. Lysophospholipase L2 (2-acylglycerophosphotidate, n-C18:0) (LPLIPAL2A180), EC 3.1.1.5
   2-octadecanoyl-sn-glycerol 3-phosphate + H2O => Glycerol 3-phosphate + 2 H+ + Octadecanoate (n-C18:0)  (cytosol)

113. Lysophospholipase L2 (2-acylglycerophosphotidate, n-C18:1) (LPLIPAL2A181)
   2-octadec-11-enoyl-sn-glycerol 3-phosphate + H2O => Glycerol 3-phosphate + 2 H+ + Octadecenoate (n-C18:1)  (cytosol)

114. Lysophospholipase L2 (2-acylglycerophosphoethanolamine, n-C16:0) (LPLIPAL2E160), EC 3.1.1.5
   2-Acyl-sn-glycero-3-phosphoethanolamine (n-C16:0) + H2O => Sn-Glycero-3-phosphoethanolamine + H+ + Hexadecanoate (n-C16:0)  (cytosol)
   Genes: WP_013958411.1

115. Glycerophosphodiester phosphodiesterase (Glycerophosphoethanolamine) (GPDDA2), EC 3.1.4.46
   Sn-Glycero-3-phosphoethanolamine + H2O => Ethanolamine + Glycerol 3-phosphate + H+  (cytosol)
   Genes: WP_013955581.1 or WP_013957188.1

116. Lysophospholipase L2 (2-acylglycerophosphoethanolamine, n-C18:0) (LPLIPAL2E180), EC 3.1.1.5
   2-Acyl-sn-glycero-3-phosphoethanolamine (n-C18:0) + H2O => Sn-Glycero-3-phosphoethanolamine + H+ + Octadecanoate (n-C18:0)  (cytosol)
   Genes: WP_013958411.1

117. Phosphatidylglycerol phosphate phosphatase (periplasm, n-C14:0) (PGPP120pp), EC 3.1.3.27
   H2O + Phosphatidylglycerophosphate (didodecanoyl, n-C12:0) => Phosphatidylglycerol (didodecanoyl, n-C12:0) + Phosphate  (periplasm)
   Genes: WP_013957980.1

118. Cardiolipin synthase (periplasmic, n-C12:0) (CLPNS120pp)
   2 Phosphatidylglycerol (didodecanoyl, n-C12:0) <=> Cardiolipin (tetradodecanoyl, n-C12:0) + Glycerol  (periplasm)
   Genes: WP_013952581.1 or WP_013952740.1 or WP_013952888.1 or WP_013952945.1 or WP_041228287.1

119. Cardiolipin hydrolase (periplasm, n-C12:0) (CLPNH120pp)
   Cardiolipin (tetradodecanoyl, n-C12:0) + H2O => H+ + 1,2-didodecanoyl-sn-glycerol 3-phosphate + Phosphatidylglycerol (didodecanoyl, n-C12:0)  (periplasm)

120. Phospholipase A1 (phosphatidate, n-C12:0) (periplasm) (PLIPA1A120pp), EC 3.1.1.32
   H2O + 1,2-didodecanoyl-sn-glycerol 3-phosphate => 2-dodecanoyl-sn-glycerol 3-phosphate + Dodecanoate (n-C12:0)  (periplasm)
   Genes: WP_013956097.1

121. Phospholipase A2 (phosphatidate, n-C12:0) (periplasm) (PLIPA2A120pp), EC 3.1.1.4
   H2O + 1,2-didodecanoyl-sn-glycerol 3-phosphate => 1-dodecanoyl-sn-glycerol 3-phosphate + Dodecanoate (n-C12:0) + H+  (periplasm)
   Genes: WP_013956097.1

122. Lysophospholipase L1 (2-acylglycerophosphotidate, n-C12:0) (periplasm) (LPLIPAL1A120pp), EC 3.1.1.5
   1-dodecanoyl-sn-glycerol 3-phosphate + H2O => Dodecanoate (n-C12:0) + Glycerol 3-phosphate + H+  (periplasm)
   Genes: WP_013956505.1

123. Phospholipase A1 (phosphatidylglycerol, n-C12:0) (periplasm) (PLIPA1G120pp)
   H2O + Phosphatidylglycerol (didodecanoyl, n-C12:0) => 2-Acyl-sn-glycero-3-phosphoglycerol (n-C12:0) + Dodecanoate (n-C12:0) + H+  (periplasm)
   Genes: WP_013956097.1

124. Phospholipase A2 (phosphatidylglycerol, n-C12:0) (periplasm) (PLIPA2G120pp)
   H2O + Phosphatidylglycerol (didodecanoyl, n-C12:0) => 1-Acyl-sn-glycero-3-phosphoglycerol (n-C12:0) + Dodecanoate (n-C12:0) + H+  (periplasm)
   Genes: WP_013956097.1

125. Lysophospholipase L1 (2-acylglycerophosphoglycerol, n-C12:0) (periplasm) (LPLIPAL1G120pp)
   1-Acyl-sn-glycero-3-phosphoglycerol (n-C12:0) + H2O => Dodecanoate (n-C12:0) + Glycerophosphoglycerol + H+  (periplasm)
   Genes: WP_013956505.1

126. Glycerophosphodiester phosphodiesterase (Glycerophosphoglycerol) (GPDDA4pp), EC 3.1.4.46
   Glycerophosphoglycerol + H2O => Glycerol + Glycerol 3-phosphate + H+  (periplasm)
   Genes: WP_013955581.1

127. Cardiolipin synthase (periplasmic, n-C16:0) (CLPNS160pp)
   2 Phosphatidylglycerol (dihexadecanoyl, n-C16:0) <=> Cardiolipin (tetrahexadecanoyl, n-C16:0) + Glycerol  (periplasm)
   Genes: WP_013952581.1 or WP_013952740.1 or WP_013952888.1 or WP_013952945.1 or WP_041228287.1

128. Cardiolipin hydrolase (periplasm, n-C16:0) (CLPNH160pp)
   Cardiolipin (tetrahexadecanoyl, n-C16:0) + H2O => H+ + 1,2-dihexadecanoyl-sn-glycerol 3-phosphate + Phosphatidylglycerol (dihexadecanoyl, n-C16:0)  (periplasm)

129. Phospholipase A1 (phosphatidate, n-C16:0) (periplasm) (PLIPA1A160pp), EC 3.1.1.32
   H2O + 1,2-dihexadecanoyl-sn-glycerol 3-phosphate => 2-hexadecanoyl-sn-glycerol 3-phosphate + Hexadecanoate (n-C16:0)  (periplasm)
   Genes: WP_013956097.1

130. Phospholipase A2 (phosphatidate, n-C16:0) (periplasm) (PLIPA2A160pp), EC 3.1.1.4
   H2O + 1,2-dihexadecanoyl-sn-glycerol 3-phosphate => 1-hexadecanoyl-sn-glycerol 3-phosphate + H+ + Hexadecanoate (n-C16:0)  (periplasm)
   Genes: WP_013956097.1

131. Lysophospholipase L1 (2-acylglycerophosphotidate, n-C16:0) (periplasm) (LPLIPAL1A160pp), EC 3.1.1.5
   1-hexadecanoyl-sn-glycerol 3-phosphate + H2O => Glycerol 3-phosphate + H+ + Hexadecanoate (n-C16:0)  (periplasm)
   Genes: WP_013956505.1

132. Phospholipase A1 (phosphatidylglycerol, n-C16:0) (periplasm) (PLIPA1G160pp)
   H2O + Phosphatidylglycerol (dihexadecanoyl, n-C16:0) => 2-Acyl-sn-glycero-3-phosphoglycerol (n-C16:0) + H+ + Hexadecanoate (n-C16:0)  (periplasm)
   Genes: WP_013956097.1

133. Phospholipase A2 (phosphatidylglycerol, n-C16:0) (periplasm) (PLIPA2G160pp)
   H2O + Phosphatidylglycerol (dihexadecanoyl, n-C16:0) => 1-Acyl-sn-glycero-3-phosphoglycerol (n-C16:0) + H+ + Hexadecanoate (n-C16:0)  (periplasm)
   Genes: WP_013956097.1

134. Lysophospholipase L1 (2-acylglycerophosphoglycerol, n-C16:0) (periplasm) (LPLIPAL1G160pp)
   1-Acyl-sn-glycero-3-phosphoglycerol (n-C16:0) + H2O => Glycerophosphoglycerol + H+ + Hexadecanoate (n-C16:0)  (periplasm)
   Genes: WP_013956505.1

135. Cardiolipin synthase (periplasmic, n-C16:1) (CLPNS161pp)
   2 Phosphatidylglycerol (dihexadec-9-enoyl, n-C16:1) <=> Cardiolipin (tetrahexadec-9-enoyl, n-C16:1) + Glycerol  (periplasm)
   Genes: WP_013952581.1 or WP_013952740.1 or WP_013952888.1 or WP_013952945.1 or WP_041228287.1

136. Cardiolipin hydrolase (periplasm, n-C16:1) (CLPNH161pp)
   Cardiolipin (tetrahexadec-9-enoyl, n-C16:1) + H2O => H+ + 1,2-dihexadec-9-enoyl-sn-glycerol 3-phosphate + Phosphatidylglycerol (dihexadec-9-enoyl, n-C16:1)  (periplasm)

137. Phospholipase A1 (phosphatidate, n-C16:1) (periplasm) (PLIPA1A161pp)
   H2O + 1,2-dihexadec-9-enoyl-sn-glycerol 3-phosphate => 2-hexadec-9-enoyl-sn-glycerol 3-phosphate + Hexadecenoate (n-C16:1)  (periplasm)
   Genes: WP_013956097.1

138. Phospholipase A2 (phosphatidate, n-C16:1) (periplasm) (PLIPA2A161pp)
   H2O + 1,2-dihexadec-9-enoyl-sn-glycerol 3-phosphate => 1-hexadec-9-enoyl-sn-glycerol 3-phosphate + H+ + Hexadecenoate (n-C16:1)  (periplasm)
   Genes: WP_013956097.1

139. Lysophospholipase L1 (2-acylglycerophosphotidate, n-C16:1) (periplasm) (LPLIPAL1A161pp)
   1-hexadec-9-enoyl-sn-glycerol 3-phosphate + H2O => Glycerol 3-phosphate + H+ + Hexadecenoate (n-C16:1)  (periplasm)
   Genes: WP_013956505.1

140. Phospholipase A1 (phosphatidylglycerol, n-C16:1) (periplasm) (PLIPA1G161pp)
   H2O + Phosphatidylglycerol (dihexadec-9-enoyl, n-C16:1) => 2-Acyl-sn-glycero-3-phosphoglycerol (n-C16:1) + H+ + Hexadecenoate (n-C16:1)  (periplasm)
   Genes: WP_013956097.1

141. Phospholipase A2 (phosphatidylglycerol, n-C16:1) (periplasm) (PLIPA2G161pp)
   H2O + Phosphatidylglycerol (dihexadec-9-enoyl, n-C16:1) => 1-Acyl-sn-glycero-3-phosphoglycerol (n-C16:1) + H+ + Hexadecenoate (n-C16:1)  (periplasm)
   Genes: WP_013956097.1

142. Lysophospholipase L1 (2-acylglycerophosphoglycerol, n-C16:1) (periplasm) (LPLIPAL1G161pp)
   1-Acyl-sn-glycero-3-phosphoglycerol (n-C16:1) + H2O => Glycerophosphoglycerol + H+ + Hexadecenoate (n-C16:1)  (periplasm)
   Genes: WP_013956505.1

143. Cardiolipin synthase (periplasmic, n-C18:0) (CLPNS180pp)
   2 Phosphatidylglycerol (dioctadecanoyl, n-C18:0) <=> Cardiolipin (tetraoctadecanoyl, n-C18:0) + Glycerol  (periplasm)
   Genes: WP_013952581.1 or WP_013952740.1 or WP_013952888.1 or WP_013952945.1 or WP_041228287.1

144. Cardiolipin hydrolase (periplasm, n-C18:0) (CLPNH180pp)
   Cardiolipin (tetraoctadecanoyl, n-C18:0) + H2O => H+ + 1,2-dioctadecanoyl-sn-glycerol 3-phosphate + Phosphatidylglycerol (dioctadecanoyl, n-C18:0)  (periplasm)

145. Phospholipase A1 (phosphatidate, n-C18:0) (periplasm) (PLIPA1A180pp), EC 3.1.1.32
   H2O + 1,2-dioctadecanoyl-sn-glycerol 3-phosphate => 2-octadecanoyl-sn-glycerol 3-phosphate + Octadecanoate (n-C18:0)  (periplasm)
   Genes: WP_013956097.1

146. Phospholipase A2 (phosphatidate, n-C18:0) (periplasm) (PLIPA2A180pp), EC 3.1.1.4
   H2O + 1,2-dioctadecanoyl-sn-glycerol 3-phosphate => 1-octadecanoyl-sn-glycerol 3-phosphate + H+ + Octadecanoate (n-C18:0)  (periplasm)
   Genes: WP_013956097.1

147. Lysophospholipase L1 (2-acylglycerophosphotidate, n-C18:0) (periplasm) (LPLIPAL1A180pp), EC 3.1.1.5
   1-octadecanoyl-sn-glycerol 3-phosphate + H2O => Glycerol 3-phosphate + H+ + Octadecanoate (n-C18:0)  (periplasm)
   Genes: WP_013956505.1

148. Phospholipase A1 (phosphatidylglycerol, n-C18:0) (periplasm) (PLIPA1G180pp)
   H2O + Phosphatidylglycerol (dioctadecanoyl, n-C18:0) => 2-Acyl-sn-glycero-3-phosphoglycerol (n-C18:0) + H+ + Octadecanoate (n-C18:0)  (periplasm)
   Genes: WP_013956097.1

149. Phospholipase A2 (phosphatidylglycerol, n-C18:0) (periplasm) (PLIPA2G180pp)
   H2O + Phosphatidylglycerol (dioctadecanoyl, n-C18:0) => 1-Acyl-sn-glycero-3-phosphoglycerol (n-C18:0) + H+ + Octadecanoate (n-C18:0)  (periplasm)
   Genes: WP_013956097.1

150. Lysophospholipase L1 (2-acylglycerophosphoglycerol, n-C18:0) (periplasm) (LPLIPAL1G180pp)
   1-Acyl-sn-glycero-3-phosphoglycerol (n-C18:0) + H2O => Glycerophosphoglycerol + H+ + Octadecanoate (n-C18:0)  (periplasm)
   Genes: WP_013956505.1

151. Cardiolipin synthase (periplasmic, n-C18:1) (CLPNS181pp)
   2 Phosphatidylglycerol (dioctadec-11-enoyl, n-C18:1) <=> Cardiolipin (tetraoctadec-11-enoyl, n-C18:1) + Glycerol  (periplasm)
   Genes: WP_013952581.1 or WP_013952740.1 or WP_013952888.1 or WP_013952945.1 or WP_041228287.1

152. Cardiolipin hydrolase (periplasm, n-C18:1) (CLPNH181pp)
   Cardiolipin (tetraoctadec-11-enoyl, n-C18:1) + H2O => H+ + 1,2-dioctadec-11-enoyl-sn-glycerol 3-phosphate + Phosphatidylglycerol (dioctadec-11-enoyl, n-C18:1)  (periplasm)

153. Phospholipase A1 (phosphatidate, n-C18:1) (periplasm) (PLIPA1A181pp)
   H2O + 1,2-dioctadec-11-enoyl-sn-glycerol 3-phosphate => 2-octadec-11-enoyl-sn-glycerol 3-phosphate + Octadecenoate (n-C18:1)  (periplasm)
   Genes: WP_013956097.1

154. Phospholipase A2 (phosphatidate, n-C18:1) (periplasm) (PLIPA2A181pp)
   H2O + 1,2-dioctadec-11-enoyl-sn-glycerol 3-phosphate => 1-octadec-11-enoyl-sn-glycerol 3-phosphate + H+ + Octadecenoate (n-C18:1)  (periplasm)
   Genes: WP_013956097.1

155. Lysophospholipase L1 (2-acylglycerophosphotidate, n-C18:1) (periplasm) (LPLIPAL1A181pp)
   1-octadec-11-enoyl-sn-glycerol 3-phosphate + H2O => Glycerol 3-phosphate + H+ + Octadecenoate (n-C18:1)  (periplasm)
   Genes: WP_013956505.1

156. Phospholipase A1 (phosphatidylglycerol, n-C18:1) (periplasm) (PLIPA1G181pp)
   H2O + Phosphatidylglycerol (dioctadec-11-enoyl, n-C18:1) => 2-Acyl-sn-glycero-3-phosphoglycerol (n-C18:1) + H+ + Octadecenoate (n-C18:1)  (periplasm)
   Genes: WP_013956097.1

157. Phospholipase A2 (phosphatidylglycerol, n-C18:1) (periplasm) (PLIPA2G181pp)
   H2O + Phosphatidylglycerol (dioctadec-11-enoyl, n-C18:1) => 1-Acyl-sn-glycero-3-phosphoglycerol (n-C18:1) + H+ + Octadecenoate (n-C18:1)  (periplasm)
   Genes: WP_013956097.1

158. Lysophospholipase L1 (2-acylglycerophosphoglycerol, n-C18:1) (periplasm) (LPLIPAL1G181pp)
   1-Acyl-sn-glycero-3-phosphoglycerol (n-C18:1) + H2O => Glycerophosphoglycerol + H+ + Octadecenoate (n-C18:1)  (periplasm)
   Genes: WP_013956505.1

159. Phosphatidylglycerol phosphate phosphatase (periplasm, n-C14:0) (PGPP140pp)
   H2O + Phosphatidylglycerophosphate (ditetradecanoyl, n-C14:0) => Phosphatidylglycerol (ditetradecanoyl, n-C14:0) + Phosphate  (periplasm)
   Genes: WP_013957980.1

160. Phospholipase A1 (phosphatidylglycerol, n-C14:0) (periplasm) (PLIPA1G140pp)
   H2O + Phosphatidylglycerol (ditetradecanoyl, n-C14:0) => 2-Acyl-sn-glycero-3-phosphoglycerol (n-C14:0) + H+ + Tetradecanoate (n-C14:0)  (periplasm)
   Genes: WP_013956097.1

161. Phospholipase A2 (phosphatidylglycerol, n-C14:0) (periplasm) (PLIPA2G140pp)
   H2O + Phosphatidylglycerol (ditetradecanoyl, n-C14:0) => 1-Acyl-sn-glycero-3-phosphoglycerol (n-C14:0) + H+ + Tetradecanoate (n-C14:0)  (periplasm)
   Genes: WP_013956097.1

162. Lysophospholipase L1 (2-acylglycerophosphoglycerol, n-C14:0) (periplasm) (LPLIPAL1G140pp)
   1-Acyl-sn-glycero-3-phosphoglycerol (n-C14:0) + H2O => Glycerophosphoglycerol + H+ + Tetradecanoate (n-C14:0)  (periplasm)
   Genes: WP_013956505.1

163. Phosphatidylglycerol phosphate phosphatase (periplasm, n-C14:1) (PGPP141pp)
   H2O + Phosphatidylglycerophosphate (ditetradec-7-enoyl, n-C14:1) => Phosphatidylglycerol (ditetradec-7-enoyl, n-C14:1) + Phosphate  (periplasm)
   Genes: WP_013957980.1

164. Phospholipase A1 (phosphatidylglycerol, n-C14:1) (periplasm) (PLIPA1G141pp)
   H2O + Phosphatidylglycerol (ditetradec-7-enoyl, n-C14:1) => 2-Acyl-sn-glycero-3-phosphoglycerol (n-C14:1) + H+ + Tetradecenoate (n-C14:1)  (periplasm)
   Genes: WP_013956097.1

165. Phospholipase A2 (phosphatidylglycerol, n-C14:1) (periplasm) (PLIPA2G141pp)
   H2O + Phosphatidylglycerol (ditetradec-7-enoyl, n-C14:1) => 1-Acyl-sn-glycero-3-phosphoglycerol (n-C14:1) + H+ + Tetradecenoate (n-C14:1)  (periplasm)
   Genes: WP_013956097.1

166. Lysophospholipase L1 (2-acylglycerophosphoglycerol, n-C14:1) (periplasm) (LPLIPAL1G141pp)
   1-Acyl-sn-glycero-3-phosphoglycerol (n-C14:1) + H2O => Glycerophosphoglycerol + H+ + Tetradecenoate (n-C14:1)  (periplasm)
   Genes: WP_013956505.1

167. Phosphatidylglycerol phosphate phosphatase (periplasm, n-C16:0) (PGPP160pp), EC 3.1.3.27
   H2O + Phosphatidylglycerophosphate (dihexadecanoyl, n-C16:0) => Phosphatidylglycerol (dihexadecanoyl, n-C16:0) + Phosphate  (periplasm)
   Genes: WP_013957980.1

168. Phosphatidylglycerol phosphate phosphatase (periplasm, n-C16:1) (PGPP161pp), EC 3.1.3.27
   H2O + Phosphatidylglycerophosphate (dihexadec-9-enoyl, n-C16:1) => Phosphatidylglycerol (dihexadec-9-enoyl, n-C16:1) + Phosphate  (periplasm)
   Genes: WP_013957980.1

169. Phosphatidylglycerol phosphate phosphatase (periplasm, n-C18:0) (PGPP180pp), EC 3.1.3.27
   H2O + Phosphatidylglycerophosphate (dioctadecanoyl, n-C18:0) => Phosphatidylglycerol (dioctadecanoyl, n-C18:0) + Phosphate  (periplasm)
   Genes: WP_013957980.1

170. Phosphatidylglycerol phosphate phosphatase (periplasm, n-C18:1) (PGPP181pp), EC 3.1.3.27
   H2O + Phosphatidylglycerophosphate (dioctadec-11-enoyl, n-C18:1) => Phosphatidylglycerol (dioctadec-11-enoyl, n-C18:1) + Phosphate  (periplasm)
   Genes: WP_013957980.1

171. Phospholipase A1 (phosphatidate, n-C14:0) (periplasm) (PLIPA1A140pp), EC 3.1.1.32
   H2O + 1,2-ditetradecanoyl-sn-glycerol 3-phosphate => 2-tetradecanoyl-sn-glycerol 3-phosphate + Tetradecanoate (n-C14:0)  (periplasm)
   Genes: WP_013956097.1

172. Phospholipase A1 (phosphatidate, n-C14:1) (periplasm) (PLIPA1A141pp), EC 3.1.1.32
   H2O + 1,2-ditetradec-7-enoyl-sn-glycerol 3-phosphate => 2-tetradec-7-enoyl-sn-glycerol 3-phosphate + Tetradecenoate (n-C14:1)  (periplasm)
   Genes: WP_013956097.1

173. Phospholipase A1 (phosphatidylethanolamine, n-C12:0) (periplasm) (PLIPA1E120pp)
   H2O + Phosphatidylethanolamine (didodecanoyl, n-C12:0) => 2-Acyl-sn-glycero-3-phosphoethanolamine (n-C12:0) + Dodecanoate (n-C12:0) + H+  (periplasm)
   Genes: WP_013956097.1

174. Phospholipase A1 (phosphatidylethanolamine, n-C14:0) (periplasm) (PLIPA1E140pp)
   H2O + Phosphatidylethanolamine (ditetradecanoyl, n-C14:0) => 2-Acyl-sn-glycero-3-phosphoethanolamine (n-C14:0) + H+ + Tetradecanoate (n-C14:0)  (periplasm)
   Genes: WP_013956097.1

175. Phospholipase A1 (phosphatidylethanolamine, n-C14:1) (periplasm) (PLIPA1E141pp)
   H2O + Phosphatidylethanolamine (ditetradec-7-enoyl, n-C14:1) => 2-Acyl-sn-glycero-3-phosphoethanolamine (n-C14:1) + H+ + Tetradecenoate (n-C14:1)  (periplasm)
   Genes: WP_013956097.1

176. Phospholipase A1 (phosphatidylethanolamine, n-C16:0) (periplasm) (PLIPA1E160pp), EC 3.1.1.32
   H2O + Phosphatidylethanolamine (dihexadecanoyl, n-C16:0) => 2-Acyl-sn-glycero-3-phosphoethanolamine (n-C16:0) + H+ + Hexadecanoate (n-C16:0)  (periplasm)
   Genes: WP_013956097.1

177. Phospholipase A1 (phosphatidylethanolamine, n-C16:1) (periplasm) (PLIPA1E161pp)
   H2O + Phosphatidylethanolamine (dihexadec-9enoyl, n-C16:1) => 2-Acyl-sn-glycero-3-phosphoethanolamine (n-C16:1) + H+ + Hexadecenoate (n-C16:1)  (periplasm)
   Genes: WP_013956097.1

178. Phospholipase A1 (phosphatidylethanolamine, n-C18:0) (periplasm) (PLIPA1E180pp), EC 3.1.1.32
   H2O + Phosphatidylethanolamine (dioctadecanoyl, n-C18:0) => 2-Acyl-sn-glycero-3-phosphoethanolamine (n-C18:0) + H+ + Octadecanoate (n-C18:0)  (periplasm)
   Genes: WP_013956097.1

179. Phospholipase A1 (phosphatidylethanolamine, n-C18:1) (periplasm) (PLIPA1E181pp)
   H2O + Phosphatidylethanolamine (dioctadec-11-enoyl, n-C18:1) => 2-Acyl-sn-glycero-3-phosphoethanolamine (n-C18:1) + H+ + Octadecenoate (n-C18:1)  (periplasm)
   Genes: WP_013956097.1

180. Phospholipase A2 (phosphatidate, n-C14:0) (periplasm) (PLIPA2A140pp), EC 3.1.1.4
   H2O + 1,2-ditetradecanoyl-sn-glycerol 3-phosphate => 1-tetradecanoyl-sn-glycerol 3-phosphate + H+ + Tetradecanoate (n-C14:0)  (periplasm)
   Genes: WP_013956097.1

181. Lysophospholipase L1 (2-acylglycerophosphotidate, n-C14:0) (periplasm) (LPLIPAL1A140pp), EC 3.1.1.5
   1-tetradecanoyl-sn-glycerol 3-phosphate + H2O => Glycerol 3-phosphate + H+ + Tetradecanoate (n-C14:0)  (periplasm)
   Genes: WP_013956505.1

182. Phospholipase A2 (phosphatidate, n-C14:1) (periplasm) (PLIPA2A141pp), EC 3.1.1.4
   H2O + 1,2-ditetradec-7-enoyl-sn-glycerol 3-phosphate => 1-tetradec-7-enoyl-sn-glycerol 3-phosphate + H+ + Tetradecenoate (n-C14:1)  (periplasm)
   Genes: WP_013956097.1

183. Lysophospholipase L1 (2-acylglycerophosphotidate, n-C14:1) (periplasm) (LPLIPAL1A141pp), EC 3.1.1.5
   1-tetradec-7-enoyl-sn-glycerol 3-phosphate + H2O => Glycerol 3-phosphate + H+ + Tetradecenoate (n-C14:1)  (periplasm)
   Genes: WP_013956505.1

184. Phospholipase A2 (phosphatidylethanolamine, n-C12:0) (periplasm) (PLIPA2E120pp)
   H2O + Phosphatidylethanolamine (didodecanoyl, n-C12:0) => 1-Acyl-sn-glycero-3-phosphoethanolamine (n-C12:0) + Dodecanoate (n-C12:0) + H+  (periplasm)
   Genes: WP_013956097.1

185. Lysophospholipase L1 (2-acylglycerophosphoethanolamine, n-C12:0) (periplasm) (LPLIPAL1E120pp)
   1-Acyl-sn-glycero-3-phosphoethanolamine (n-C12:0) + H2O => Dodecanoate (n-C12:0) + Sn-Glycero-3-phosphoethanolamine + H+  (periplasm)
   Genes: WP_013956505.1

186. Glycerophosphodiester phosphodiesterase (Glycerophosphoethanolamine) (GPDDA2pp), EC 3.1.4.46
   Sn-Glycero-3-phosphoethanolamine + H2O => Ethanolamine + Glycerol 3-phosphate + H+  (periplasm)
   Genes: WP_013955581.1

187. Phospholipase A2 (phosphatidylethanolamine, n-C14:0) (periplasm) (PLIPA2E140pp)
   H2O + Phosphatidylethanolamine (ditetradecanoyl, n-C14:0) => 1-Acyl-sn-glycero-3-phosphoethanolamine (n-C14:0) + H+ + Tetradecanoate (n-C14:0)  (periplasm)
   Genes: WP_013956097.1

188. Lysophospholipase L1 (2-acylglycerophosphoethanolamine, n-C14:0) (periplasm) (LPLIPAL1E140pp)
   1-Acyl-sn-glycero-3-phosphoethanolamine (n-C14:0) + H2O => Sn-Glycero-3-phosphoethanolamine + H+ + Tetradecanoate (n-C14:0)  (periplasm)
   Genes: WP_013956505.1

189. Phospholipase A2 (phosphatidylethanolamine, n-C14:1) (periplasm) (PLIPA2E141pp)
   H2O + Phosphatidylethanolamine (ditetradec-7-enoyl, n-C14:1) => 1-Acyl-sn-glycero-3-phosphoethanolamine (n-C14:1) + H+ + Tetradecenoate (n-C14:1)  (periplasm)
   Genes: WP_013956097.1

190. Lysophospholipase L1 (2-acylglycerophosphoethanolamine, n-C14:1) (periplasm) (LPLIPAL1E141pp)
   1-Acyl-sn-glycero-3-phosphoethanolamine (n-C14:1) + H2O => Sn-Glycero-3-phosphoethanolamine + H+ + Tetradecenoate (n-C14:1)  (periplasm)
   Genes: WP_013956505.1

191. Phospholipase A2 (phosphatidylethanolamine, n-C16:0) (periplasm) (PLIPA2E160pp)
   H2O + Phosphatidylethanolamine (dihexadecanoyl, n-C16:0) => 1-Acyl-sn-glycero-3-phosphoethanolamine (n-C16:0) + H+ + Hexadecanoate (n-C16:0)  (periplasm)
   Genes: WP_013956097.1

192. Lysophospholipase L1 (2-acylglycerophosphoethanolamine, n-C16:0) (periplasm) (LPLIPAL1E160pp)
   1-Acyl-sn-glycero-3-phosphoethanolamine (n-C16:0) + H2O => Sn-Glycero-3-phosphoethanolamine + H+ + Hexadecanoate (n-C16:0)  (periplasm)
   Genes: WP_013956505.1

193. Phospholipase A2 (phosphatidylethanolamine, n-C16:1) (periplasm) (PLIPA2E161pp)
   H2O + Phosphatidylethanolamine (dihexadec-9enoyl, n-C16:1) => 1-Acyl-sn-glycero-3-phosphoethanolamine (n-C16:1) + H+ + Hexadecenoate (n-C16:1)  (periplasm)
   Genes: WP_013956097.1

194. Lysophospholipase L1 (2-acylglycerophosphoethanolamine, n-C16:1) (periplasm) (LPLIPAL1E161pp)
   1-Acyl-sn-glycero-3-phosphoethanolamine (n-C16:1) + H2O => Sn-Glycero-3-phosphoethanolamine + H+ + Hexadecenoate (n-C16:1)  (periplasm)
   Genes: WP_013956505.1

195. Phospholipase A2 (phosphatidylethanolamine, n-C18:0) (periplasm) (PLIPA2E180pp)
   H2O + Phosphatidylethanolamine (dioctadecanoyl, n-C18:0) => 1-Acyl-sn-glycero-3-phosphoethanolamine (n-C18:0) + H+ + Octadecanoate (n-C18:0)  (periplasm)
   Genes: WP_013956097.1

196. Lysophospholipase L1 (2-acylglycerophosphoethanolamine, n-C18:0) (periplasm) (LPLIPAL1E180pp)
   1-Acyl-sn-glycero-3-phosphoethanolamine (n-C18:0) + H2O => Sn-Glycero-3-phosphoethanolamine + H+ + Octadecanoate (n-C18:0)  (periplasm)
   Genes: WP_013956505.1

197. Phospholipase A2 (phosphatidylethanolamine, n-C18:1) (periplasm) (PLIPA2E181pp)
   H2O + Phosphatidylethanolamine (dioctadec-11-enoyl, n-C18:1) => 1-Acyl-sn-glycero-3-phosphoethanolamine (n-C18:1) + H+ + Octadecenoate (n-C18:1)  (periplasm)
   Genes: WP_013956097.1

198. Lysophospholipase L1 (2-acylglycerophosphoethanolamine, n-C18:1) (periplasm) (LPLIPAL1E181pp)
   1-Acyl-sn-glycero-3-phosphoethanolamine (n-C18:1) + H2O => Sn-Glycero-3-phosphoethanolamine + H+ + Octadecenoate (n-C18:1)  (periplasm)
   Genes: WP_013956505.1